# beta-Alanine metabolism - Rhodoferax saidenbachensis
KEGG pathway rsb00410
Organism: Rhodoferax saidenbachensis (Prokaryotes > Bacteria > Betaproteobacteria > Rhodoferax)
Genes are placed on KEGG's reference pathway by orthology. The organism may not use every step.
Only part of this genome's gene assignments is listed here.
Class: Metabolism > Metabolism of other amino acids

Reactions
* Propanoyl-CoA <=> Propenoyl-CoA. Electron-transferring flavoprotein + Propanoyl-CoA <=> Reduced electron-transferring flavoprotein + Propenoyl-CoA (R04432, EC 1.3.8.1). Catalysed by butyryl-CoA dehydrogenase: RS694_03285.
* Propenoyl-CoA <=> 3-Hydroxypropionyl-CoA. 3-Hydroxypropionyl-CoA <=> Propenoyl-CoA + H2O (R03045, EC 4.2.1.17). Catalysed by enoyl-CoA hydratase: RS694_16965; 3-hydroxyacyl-CoA dehydrogenase / enoyl-CoA hydratase / 3-hydroxybutyryl-CoA epimerase: RS694_11105.
* 3-Oxopropanoate => Acetyl-CoA. 3-Oxopropanoate + CoA + NAD+ <=> Acetyl-CoA + CO2 + NADH + H+ (R00705, EC 1.2.1.18, 1.2.1.27). Catalysed by malonate-semialdehyde dehydrogenase (acetylating) / methylmalonate-semialdehyde dehydrogenase: RS694_00890.
* 3-Oxopropanoate => Acetyl-CoA. 3-Oxopropanoate + CoA + NADP+ <=> Acetyl-CoA + CO2 + NADPH + H+ (R00706, EC 1.2.1.18). Catalysed by malonate-semialdehyde dehydrogenase (acetylating) / methylmalonate-semialdehyde dehydrogenase: RS694_00890.
* 3-Oxopropanoate <=> beta-Alanine. L-Alanine + 3-Oxopropanoate <=> Pyruvate + beta-Alanine (R00907, EC 2.6.1.18). Catalysed by beta-alanine--pyruvate transaminase: RS694_00895.
* beta-Alanine <=> 3-Oxopropanoate. beta-Alanine + 2-Oxoglutarate <=> 3-Oxopropanoate + L-Glutamate (R00908, EC 2.6.1.19). Catalysed by 4-aminobutyrate aminotransferase: RS694_08975.
* Malonyl-CoA => Acetyl-CoA. Malonyl-CoA <=> Acetyl-CoA + CO2 (R00233, EC 4.1.1.9). Catalysed by malonyl-CoA decarboxylase: RS694_07770.
